Pyruvate metabolism in Eremothecium sinecaudum
Subsystem of ecModel_batch (Yeast-Species-GEMs, ec_Eremothecium_sinecaudum_GEM), a genome-scale metabolic model of Eremothecium sinecaudum. It holds 47 reactions and 37 genes.

- acetate + ATP + CoA => acetyl-CoA + AMP + diphosphate in the nucleus. acetyl-CoA synthetase nuclear (EC 6.2.1.1), encoded by ACS2.
- 2-oxoglutarate + acetyl-CoA + H2O => CoA + H+ + homocitrate in the nucleus. homocitrate synthase (EC 2.3.3.14), encoded by LYS21 or LYS20.
- acetaldehyde + H2O + NAD => acetate + 2 H+ + NADH in the mitochondrion. aldehyde dehydrogenase (acetylaldehyde, NAD) (EC 1.2.1.5), encoded by ALD4.
- acetate + succinyl-CoA => acetyl-CoA + succinate in the mitochondrion. succinyl-CoA:acetate CoA transferase (EC 3.1.2.1), encoded by ACH1.
- 3-methyl-2-oxobutanoate + acetyl-CoA + H2O => 2-isopropylmalate + CoA + H+ in the mitochondrion. 2-isopropylmalate synthase (EC 2.3.3.13), encoded by LEU4.
- 2 acetyl-CoA => acetoacetyl-CoA + CoA in the mitochondrion. acetyl-CoA C-acetyltransferase (EC 2.3.1.9), encoded by ERG10.
- acetoacetyl-CoA + CoA => 2 acetyl-CoA in the mitochondrion. acetyl-CoA C-acetyltransferase (reversible) (EC 2.3.1.9), encoded by ERG10.
- acetyl-CoA + ATP + bicarbonate => ADP + H+ + malonyl-CoA + phosphate in the mitochondrion. acetyl-Coa carboxylase (EC 6.3.4.14, 6.4.1.2), encoded by HFA1.
- acetyl-CoA + H2O => acetate + CoA + H+ in the mitochondrion. acetyl-CoA hydrolase (EC 3.1.2.1), encoded by ACH1.
- acetate [mitochondrion] + ATP [mitochondrion] + CoA [mitochondrion] + 2.9551e-08 prot_A0A120K263 [cytoplasm] => acetyl-CoA [mitochondrion] + AMP [mitochondrion] + diphosphate [mitochondrion]. acetyl-CoA synthetase (No1), encoded by ACS1.
- 2-oxoglutarate + acetyl-CoA + H2O => CoA + H+ + homocitrate in the mitochondrion. homocitrate synthase (EC 2.3.3.14), encoded by LYS21 or LYS20.
- acetyl-CoA + succinate => acetate + succinyl-CoA in the mitochondrion. succinyl-CoA:acetate CoA transferase (reversible) (EC 3.1.2.1), encoded by ACH1.
- acetaldehyde + H2O + NADP(+) => acetate + 2 H+ + NADPH in the mitochondrion. aldehyde dehydrogenase (acetylaldehyde, NADP) (EC 1.2.1.5), encoded by ALD5 or ALD4.
- H2O + indol-3-ylacetaldehyde + NAD => 2 H+ + indole-3-acetate + NADH in the mitochondrion. aldehyde dehydrogenase (indole-3-acetaldehyde, NAD) (EC 1.2.1.5), encoded by ALD4.
- H2O + indol-3-ylacetaldehyde + NADP(+) => 2 H+ + indole-3-acetate + NADPH in the mitochondrion. aldehyde dehydrogenase (indole-3-acetaldehyde, NADP) (EC 1.2.1.5), encoded by ALD5 or ALD4.
- 4-aminobutanal + H2O + NAD => gamma-aminobutyrate + 2 H+ + NADH in the mitochondrion. Aminobutyraldehyde dehydrogenase (EC 1.2.1.5), encoded by ALD4.
- (R)-S-lactoylglutathione + H2O => (R)-lactate + glutathione + H+ in the cytoplasm. hydroxyacylglutathione hydrolase (EC 3.1.2.6), encoded by GLO2.
- (R)-lactate [cytoplasm] + 2 ferricytochrome c [mitochondrion] => 2 ferrocytochrome c [mitochondrion] + pyruvate [cytoplasm]. (R)-lactate:ferricytochrome-c 2-oxidoreductase (EC 1.1.2.4, 1.1.99.-), encoded by (AW171_hschr53100 and DLD3) or (DLD3 and CYC1).
- ATP + bicarbonate + pyruvate + 4.6296e-06 prot_A0A109UYA7 => ADP + H+ + oxaloacetate + phosphate in the cytoplasm. pyruvate carboxylase (No1), encoded by PYC2.
- ATP + oxaloacetate => ADP + CO2 + phosphoenolpyruvate in the cytoplasm. phosphoenolpyruvate carboxykinase (EC 4.1.1.49), encoded by PCK1.
- ADP + H+ + phosphoenolpyruvate + 1.1973e-06 prot_A0A0X8HT91 => ATP + pyruvate in the cytoplasm. pyruvate kinase (No1), encoded by AW171_hschr52992.
- H+ + NADH + oxaloacetate => (S)-malate + NAD in the cytoplasm. malate dehydrogenase, cytoplasmic (reversible) (EC 1.1.1.37), encoded by MDH2.
- (S)-malate + NAD => H+ + NADH + oxaloacetate in the cytoplasm. malate dehydrogenase, cytoplasmic (EC 1.1.1.37), encoded by MDH2.
- (S)-malate => fumarate + H2O in the cytoplasm. fumarase, cytoplasmic (reversible) (EC 4.2.1.2), encoded by FUM1.
- fumarate + H2O => (S)-malate in the cytoplasm. fumarase, cytoplasmic (EC 4.2.1.2), encoded by FUM1.
- (R)-S-lactoylglutathione + H2O => (R)-lactate + glutathione + H+ in the mitochondrion. hydroxyacylglutathione hydrolase (EC 3.1.2.6), encoded by GLO4.
- (R)-lactate + 2 ferricytochrome c => 2 ferrocytochrome c + pyruvate in the mitochondrion. (R)-lactate:ferricytochrome-c 2-oxidoreductase (EC 1.1.2.4, 1.1.99.-), encoded by (DLD2 and AW171_hschr53100) or (DLD2 and CYC1).
- CoA [mitochondrion] + NAD [mitochondrion] + pyruvate [mitochondrion] + 3.9739e-06 prot_A0A0X8HRS7 [cytoplasm] + 3.9739e-06 prot_A0A0X8HVB7 [cytoplasm] + 3.9739e-06 prot_A0A109UY64 [cytoplasm] + 3.9739e-06 prot_A0A120K1D0 [cytoplasm] + 3.9739e-06 prot_A0A120K1W3 [cytoplasm] => acetyl-CoA [mitochondrion] + CO2 [mitochondrion] + NADH [mitochondrion]. pyruvate dehydrogenase (No1), encoded by PDB1 and PDA1 and LPD1 and PDX1 and LAT1.
- H+ + methylglyoxal + NADPH => (S)-lactaldehyde + NADP(+) in the cytoplasm. L-lactaldehyde:NADP+ 1-oxidoreductase (EC 1.1.1.-, 1.1.1.21, 1.1.1.265, 1.1.1.283), encoded by GRE3 or GRE2.
- acetaldehyde + H2O + NADP(+) => acetate + 2 H+ + NADPH in the cytoplasm. aldehyde dehydrogenase (acetaldehyde, NADP) (EC 1.2.1.4), encoded by ALD6.
- acetate + ATP + CoA + 2.9551e-08 prot_A0A120K263 => acetyl-CoA + AMP + diphosphate in the cytoplasm. acetyl-CoA synthetase (No1), encoded by ACS1.
- 3-methyl-2-oxobutanoate + acetyl-CoA + H2O => 2-isopropylmalate + CoA + H+ in the cytoplasm. 2-isopropylmalate synthase (EC 2.3.3.13), encoded by LEU4 or LEU9.
- 2 acetyl-CoA => acetoacetyl-CoA + CoA in the cytoplasm. acetyl-CoA C-acetyltransferase (EC 2.3.1.9), encoded by ERG10.
- acetoacetyl-CoA + CoA => 2 acetyl-CoA in the cytoplasm. acetyl-CoA C-acetyltransferase (reversible) (EC 2.3.1.9), encoded by ERG10.
- acetyl-CoA + ATP + bicarbonate => ADP + H+ + malonyl-CoA + phosphate in the cytoplasm. acetyl-CoA carboxylase, reaction (EC 6.3.4.14), encoded by BPL1 and ACC1.
- acetyl-CoA + glyoxylate + H2O + 1.7253e-06 prot_A0A120K1T5 => (S)-malate + CoA + H+ in the cytoplasm. malate synthase (No1), encoded by MLS1.
- H2O + indol-3-ylacetaldehyde + NADP(+) => 2 H+ + indole-3-acetate + NADPH in the cytoplasm. aldehyde dehydrogenase (indole-3-acetaldehyde, NADP) (EC 1.2.1.4), encoded by ALD6.
- acetyl-CoA [peroxisome] + glyoxylate [peroxisome] + H2O [peroxisome] + 1.7253e-06 prot_A0A120K1T5 [cytoplasm] => (S)-malate [peroxisome] + CoA [peroxisome] + H+ [peroxisome]. malate synthase (No1), encoded by MLS1.
- fumarate + H2O => (S)-malate in the mitochondrion. fumarase (EC 4.2.1.2), encoded by FUM1.
- (S)-malate + NAD => CO2 + NADH + pyruvate in the mitochondrion. malic enzyme (NAD) (EC 1.1.1.38), encoded by MAE1.
- (S)-malate + NADP(+) => CO2 + NADPH + pyruvate in the mitochondrion. malic enzyme (NADP) (EC 1.1.1.38), encoded by MAE1.
- (S)-malate => fumarate + H2O in the mitochondrion. fumarase (reversible) (EC 4.2.1.2), encoded by FUM1.
- (S)-malate [mitochondrion] + NAD [mitochondrion] + 1.5432e-05 prot_A0A0X8HS93 [cytoplasm] => H+ [mitochondrion] + NADH [mitochondrion] + oxaloacetate [mitochondrion]. malate dehydrogenase (No1), encoded by MDH1.
- H+ [mitochondrion] + NADH [mitochondrion] + oxaloacetate [mitochondrion] + 3.2413e-08 prot_A0A0X8HS93 [cytoplasm] => (S)-malate [mitochondrion] + NAD [mitochondrion]. malate dehydrogenase (reversible) (No1), encoded by MDH1.
- dihydrolipoamide [mitochondrion] + NAD [mitochondrion] + 3.0899e-07 prot_A0A0X8HRS7 [cytoplasm] + 3.0899e-07 prot_A0A109UWQ3 [cytoplasm] + 3.0899e-07 prot_A0A120K1S2 [cytoplasm] => H+ [mitochondrion] + lipoamide [mitochondrion] + NADH [mitochondrion]. glycine-cleavage complex (lipoamide) (No1), encoded by KGD2 and LPD1 and KGD1.
- 2-oxoglutarate [mitochondrion] + H+ [mitochondrion] + lipoamide [mitochondrion] + 4.2801e-07 prot_A0A0X8HRS7 [cytoplasm] + 4.2801e-07 prot_A0A109UWQ3 [cytoplasm] + 4.2801e-07 prot_A0A120K1S2 [cytoplasm] => CO2 [mitochondrion] + S(8)-succinyldihydrolipoamide [mitochondrion]. oxoglutarate dehydrogenase (lipoamide) (No1), encoded by KGD2 and LPD1 and KGD1.
- CoA [mitochondrion] + S(8)-succinyldihydrolipoamide [mitochondrion] + 3.0899e-07 prot_A0A0X8HRS7 [cytoplasm] + 3.0899e-07 prot_A0A109UWQ3 [cytoplasm] + 3.0899e-07 prot_A0A120K1S2 [cytoplasm] => dihydrolipoamide [mitochondrion] + succinyl-CoA [mitochondrion]. oxoglutarate dehydrogenase (dihydrolipoamide S-succinyltransferase) (No1), encoded by KGD2 and LPD1 and KGD1.